Organism: Aliirhizobium smilacinae. Proteins placed by automatic annotation (unreviewed entries).

Sub-pathway: D-ribose 5-phosphate from D-ribulose 5-phosphate (non-oxidative stage)
Step 1 of 1: ribose-5-phosphate isomerase (EC 5.3.1.6). Genes: rpiA (FHP24_00500, A0A5C4XMX0)
  aldehydo-D-ribose 5-phosphate = D-ribulose 5-phosphate [RHEA:14657]

Sub-pathway: D-glyceraldehyde 3-phosphate and beta-D-fructose 6-phosphate from D-ribose 5-phosphate and D-xylulose 5-phosphate (non-oxidative stage)
Step 2 of 3: transaldolase (EC 2.2.1.2). Genes: tal (FHP24_14735, A0A5C4XGQ8)
  D-sedoheptulose 7-phosphate + D-glyceraldehyde 3-phosphate = D-erythrose 4-phosphate + beta-D-fructose 6-phosphate [RHEA:17053]

Sub-pathway: D-ribulose 5-phosphate from D-glucose 6-phosphate (oxidative stage)
Step 1 of 3: glucose-6-phosphate dehydrogenase (NADP(+)) (EC 1.1.1.49); glucose-6-phosphate dehydrogenase [NAD(P)(+)] (EC 1.1.1.363). Genes: zwf (FHP24_07470, A0A5C4XS07)
  D-glucose 6-phosphate + NADP(+) = 6-phospho-D-glucono-1,5-lactone + NADPH + H(+) [RHEA:15841]
Step 2 of 3: 6-phosphogluconolactonase (EC 3.1.1.31). Genes: pgl (FHP24_07475, A0A5C4XRV0)
  6-phospho-D-glucono-1,5-lactone + H2O = 6-phospho-D-gluconate + H(+) [RHEA:12556]
Step 3 of 3: phosphogluconate dehydrogenase (NADP(+)-dependent, decarboxylating) (EC 1.1.1.44). Genes: gndA (FHP24_00915, A0A5C4XQV2)
  6-phospho-D-gluconate + NADP(+) = D-ribulose 5-phosphate + CO2 + NADPH [RHEA:10116]

Not placed at a step:
Other members. Genes: gnd (FHP24_14600, A0A5C4XL27)

Pathway: pentose phosphate pathway (carbohydrate degradation) in Aliirhizobium smilacinae.
